Polypeptide chain elongation in Pontibacter akesuensis

Class: Protein biosynthesis. Proteins placed by automatic annotation (unreviewed entries).

Other members. Genes: efp (SAMN04487941_0368, A0A1I7FPW3)
